1,6-anhydro-N-acetylmuramate degradation in Daejeonella rubra

Class: Amino-sugar metabolism. Proteins placed by automatic annotation (unreviewed entries).

Member: anhydro-N-acetylmuramic acid kinase (EC 2.7.1.170). Genes: anmK (SAMN05421813_108127, A0A1G9RSI3)
  1,6-anhydro-N-acetyl-beta-muramate + ATP + H2O = N-acetyl-D-muramate 6-phosphate + ADP + H(+) [RHEA:24952]
